AGORA2 Enterococcus faecium ERR2221309: CoA synthesis
Organism: Enterococcus faecium ERR2221309
8 reactions and 7 genes.

1. acyl-carrier protein synthase (ACPS1), EC 2.7.8.7
   apoprotein + CoA -> acyl carrier protein + H+ + adenosine 3,5-bismonophosphate(4-)  (cytosol)
   Genes: ERR2221309.contigs.RAST.CDS.1702
   MetaNetX MNXR81542

2. 2 dehydropantoate 2 reductase (DPRr), EC 1.1.1.169
   2-Dehydropantoate + H+ + NADPH <-> NADP+ + (R)-Pantoate  (cytosol)
   Genes: ERR2221309.contigs.RAST.CDS.2766
   MetaNetX MNXR1788

3. Pantothenate Kinase (PNTK), EC 2.7.1.33
   ATP + (R)-Pantothenate -> D-4-Phosphopantothenate + ADP + H+  (cytosol)
   Genes: ERR2221309.contigs.RAST.CDS.937
   Rhea 16376; KEGG R03018; MetaNetX MNXR103050

4. Phosphopantothenate-Cysteine Ligase (PPNCL3), EC 6.3.2.-, 6.3.2.5
   D-4-Phosphopantothenate + ATP + L-cysteine -> N-((R)-4-Phosphopantothenoyl)-L-cysteine + AMP + H+ + Diphosphate  (cytosol)
   Genes: ERR2221309.contigs.RAST.CDS.2725 or ERR2221309.contigs.RAST.CDS.2726
   Rhea 25159; KEGG R04230; MetaNetX MNXR103120

5. Phosphopantothenoylcysteine Decarboxylase (PPCDC), EC 4.1.1.36
   N-((R)-4-Phosphopantothenoyl)-L-cysteine + H+ -> CO2 + Pantetheine 4-phosphate  (cytosol)
   Genes: ERR2221309.contigs.RAST.CDS.2726 and (ERR2221309.contigs.RAST.CDS.2726 or ERR2221309.contigs.RAST.CDS.2725)
   Rhea 16796; KEGG R03269; MetaNetX MNXR103098

6. Phosphopantetheine Adenylyltransferase (Ec 2.7.7.3) (PTPAT)
   ATP + H+ + Pantetheine 4-phosphate -> Dephospho-CoA + Diphosphate  (cytosol)
   Genes: ERR2221309.contigs.RAST.CDS.2317
   MetaNetX MNXR4514

7. Dephospho Coenzyme A Kinase (DPCOAK), EC 2.7.1.24
   ATP + Dephospho-CoA -> ADP + CoA + H+  (cytosol)
   Genes: ERR2221309.contigs.RAST.CDS.1554
   Rhea 18248; KEGG R00130; MetaNetX MNXR97762

8. (R)-4-Phosphopantothenate:L-Cysteine Ligase Ec:6.3.2.5 (r0671)
   D-4-Phosphopantothenate + CTP + L-cysteine -> N-((R)-4-Phosphopantothenoyl)-L-cysteine + CMP + H+ + Diphosphate  (cytosol)
   Genes: ERR2221309.contigs.RAST.CDS.2726 or ERR2221309.contigs.RAST.CDS.2725
   MetaNetX MNXR4400

Genes: ERR2221309.contigs.RAST.CDS.1702, ERR2221309.contigs.RAST.CDS.1554, ERR2221309.contigs.RAST.CDS.2766, ERR2221309.contigs.RAST.CDS.937, ERR2221309.contigs.RAST.CDS.2726, ERR2221309.contigs.RAST.CDS.2725, ERR2221309.contigs.RAST.CDS.2317